Thiamine diphosphate biosynthesis in Legionella quinlivanii

Class: Cofactor biosynthesis. Proteins placed by automatic annotation (unreviewed entries).

Sub-pathway: 4-methyl-5-(2-phosphoethyl)-thiazole from 5-(2-hydroxyethyl)-4-methylthiazole
Step 1 of 1: hydroxyethylthiazole kinase (EC 2.7.1.50). Genes: thiM (Lqui_2396, A0A0W0XSN7)
  5-(2-hydroxyethyl)-4-methylthiazole + ATP = 4-methyl-5-(2-phosphooxyethyl)-thiazole + ADP + H(+) [RHEA:24212]

Sub-pathway: thiamine phosphate from 4-amino-2-methyl-5-diphosphomethylpyrimidine and 4-methyl-5-(2-phosphoethyl)-thiazole
Step 1 of 1: thiamine phosphate synthase (EC 2.5.1.3). Genes: thiDE (Lqui_2395, A0A0W0XRT2)
  2-[(2R,5Z)-2-carboxy-4-methylthiazol-5(2H)-ylidene]ethyl phosphate + 4-amino-2-methyl-5-(diphosphooxymethyl)pyrimidine + 2 H(+) = thiamine phosphate + CO2 + diphosphate [RHEA:47844]
  2-(2-carboxy-4-methylthiazol-5-yl)ethyl phosphate + 4-amino-2-methyl-5-(diphosphooxymethyl)pyrimidine + 2 H(+) = thiamine phosphate + CO2 + diphosphate [RHEA:47848]
  4-methyl-5-(2-phosphooxyethyl)-thiazole + 4-amino-2-methyl-5-(diphosphooxymethyl)pyrimidine + H(+) = thiamine phosphate + diphosphate [RHEA:22328]

Sub-pathway: thiamine diphosphate from thiamine phosphate
Step 1 of 1: thiamine-phosphate kinase (EC 2.7.4.16). Genes: thiL (Lqui_0012, A0A0W0Y7V4)
  thiamine phosphate + ATP = thiamine diphosphate + ADP [RHEA:15913]

Not placed at a step:
Other members. Genes: thiD (Lqui_2397, A0A0W0XSP9)
